EMBL GEMs Bacillus horikoshii 20a: Glycine and Serine Metabolism
Organism: Bacillus horikoshii 20a
10 reactions and 10 genes.
The model file names no subsystems; reactions are grouped by the subsystem or pathway that their identifiers have in BiGG, VMH, KEGG or MetaCyc, so a group may be only a fragment of its pathway.

1. D-serine dehydrogenase
   NADP+ + D-Serine ⇌ 2-Aminomalonate semialdehyde + H+ + NADPH  (cytosol)
   Genes: B4U37_RS18155 [WP_088019367_1]

2. L-serine dehydrogenase, EC 1.1.1.276
   NADP+ + L-Serine ⇌ 2-Aminomalonate semialdehyde + H+ + NADPH  (cytosol)
   Genes: B4U37_RS13815 [WP_088018693_1] or B4U37_RS18155 [WP_088019367_1]

3. Glycerate kinase, EC 2.7.1.31
   ATP + (R)-Glycerate → D-Glycerate 2-phosphate + ADP + H+  (cytosol)

4. Phosphoglycerate dehydrogenase, EC 1.1.1.95
   3-Phospho-D-glycerate + NAD+ → 3-Phosphohydroxypyruvate + H+ + NADH  (cytosol)
   Genes: serA [WP_088018582_1]

5. Phosphoserine transaminase, EC 2.6.1.52
   3-Phosphohydroxypyruvate + L-Glutamate → 2-Oxoglutarate + O-Phospho-L-serine  (cytosol)
   Genes: serC [WP_088017558_1]

6. Phosphoserine phosphatase (L-serine), EC 3.1.3.3
   H2O + O-Phospho-L-serine → Phosphate + L-Serine  (cytosol)
   Genes: B4U37_RS01480 [WP_010195176_1]

7. Glycine hydroxymethyltransferase, reversible, EC 2.1.2.1
   L-Serine + 5,6,7,8-Tetrahydrofolate ⇌ Glycine + H2O + 5,10-Methylenetetrahydrofolate  (cytosol)
   Genes: B4U37_RS20440 [WP_088019739_1]

8. Glycine C-acetyltransferase, EC 2.3.1.37
   Acetyl-CoA + Glycine ⇌ L-2-Amino-3-oxobutanoate + CoA  (cytosol)
   Genes: B4U37_RS10370 [WP_088018147_1]

9. L-serine deaminase, EC 4.3.1.19
   L-Serine → Ammonium + Pyruvate  (cytosol)
   Genes: sdaAA [WP_010193138_1] and sdaAB [WP_088018084_1]

10. L-threonine dehydrogenase, EC 1.1.1.103
   NAD+ + L-Threonine → L-2-Amino-3-oxobutanoate + H+ + NADH  (cytosol)
   Genes: WP_088020249.1